MapMan bin: RNA biosynthesis > RNA polymerase I-dependent transcription > transcription initiation factor (CCG/MEE12)
Species: Fragaria vesca
Database: MapMan bin assignment (PLAZA 5.0)
Identifier: 15.2.3
Parent bin: RNA biosynthesis > RNA polymerase I-dependent transcription

Genes assigned to this bin (1):
- FvH4_3g26291
